Gluconeogenesis in Qipengyuania gaetbuli

Class: Carbohydrate biosynthesis. Proteins placed by automatic annotation (unreviewed entries).

Member: glucose-6-phosphate isomerase (EC 5.3.1.9). Genes: pgi (GRI42_02035, A0A844XW25)
  alpha-D-glucose 6-phosphate = beta-D-fructose 6-phosphate [RHEA:11816]
Member: triose-phosphate isomerase (EC 5.3.1.1). Genes: tpiA (GRI42_04000, A0A844XY32)
  D-glyceraldehyde 3-phosphate = dihydroxyacetone phosphate [RHEA:18585]
Member: phosphoenolpyruvate carboxykinase (ATP) (EC 4.1.1.49). Genes: pckA (GRI42_07965, A0A844Y107)
  oxaloacetate + ATP = phosphoenolpyruvate + ADP + CO2 [RHEA:18617]
